Lipopolysaccharide biosynthesis - Parabacteroides merdae
KEGG pathway pmer00540
Organism: Parabacteroides merdae (Prokaryotes > Bacteria > Bacteroidota > Parabacteroides)
Derived from the reference map by orthology, which does not show that the pathway is active here.
Class: Metabolism > Glycan biosynthesis and metabolism

Lipopolysaccharide (LPS) is the major component of the outer membrane of Gram-negative bacteria consisting of three domains: a hydrophobic anchor called lipid A, a non-repeating core oligosaccharide (OS) and a repetitive glycan polymer called O-antigen or O-polysaccharide (O-PS). The enzymes for the biosynthesis of lipid A are well conserved among Gram-negative bacterial species. The core OS connecting lipid A with O-antigen is divided into inner and outer parts. Five core types, K-12 and R1-R4, are identified in Escherichia coli, with the common inner part composed of Kdo (ketodeoxyoctulosonic acid) and Hep (heptose) residues and the outer part made of various sugar residues. O-antigen is the most variable part used for serotyping of pathogenic Escherichia coli, where about 170 types are known. All three domains are involved in toxicity, pathogenicity, antimicrobial resistance and other activities.

KDO2-lipid A biosynthesis, Raetz pathway, LpxL-LpxM type (module M00060, partly present)
Step 1: UDP-N-acetyl-alpha-D-glucosamine => UDP-3-O-(3-hydroxytetradecanoyl)-N-acetylglucosamine. (3R)-3-Hydroxytetradecanoyl-[acyl-carrier protein] + UDP-N-acetyl-alpha-D-glucosamine <=> Acyl-carrier protein + UDP-3-O-(3-hydroxytetradecanoyl)-N-acetylglucosamine (R04567, EC 2.3.1.129). Catalysed by UDP-N-acetylglucosamine acyltransferase: lpxA_2 (INE87_03715).
Step 2: UDP-3-O-(3-hydroxytetradecanoyl)-N-acetylglucosamine => UDP-3-O-(3-hydroxytetradecanoyl)-D-glucosamine. UDP-3-O-(3-hydroxytetradecanoyl)-N-acetylglucosamine + H2O <=> UDP-3-O-(3-hydroxytetradecanoyl)-D-glucosamine + Acetate (R04587, EC 3.5.1.108). Catalysed by UDP-3-O-[3-hydroxymyristoyl] N-acetylglucosamine deacetylase / 3-hydroxyacyl-[acyl-carrier-protein] dehydratase: INE87_03716.
Step 3: UDP-3-O-(3-hydroxytetradecanoyl)-D-glucosamine => UDP-2,3-bis(3-hydroxytetradecanoyl)glucosamine. UDP-3-O-(3-hydroxytetradecanoyl)-D-glucosamine + (3R)-3-Hydroxytetradecanoyl-[acyl-carrier protein] <=> UDP-2,3-bis(3-hydroxytetradecanoyl)glucosamine + Acyl-carrier protein (R04550, EC 2.3.1.191). Catalysed by UDP-3-O-[3-hydroxymyristoyl] glucosamine N-acyltransferase: lpxD (INE87_03717).
Step 4: UDP-2,3-bis(3-hydroxytetradecanoyl)glucosamine => Lipid X. UDP-2,3-bis(3-hydroxytetradecanoyl)glucosamine + H2O <=> UMP + Lipid X (R04549, EC 3.6.1.54). Catalysed by UDP-2,3-diacylglucosamine hydrolase: lpxH (INE87_02921).
Step 5: UDP-2,3-bis(3-hydroxytetradecanoyl)glucosamine + Lipid X => Lipid A disaccharide. UDP-2,3-bis(3-hydroxytetradecanoyl)glucosamine + Lipid X <=> UDP + Lipid A disaccharide (R04606, EC 2.4.1.182). Catalysed by lipid-A-disaccharide synthase: lpxB (INE87_03000).
Step 6: Lipid A disaccharide => 2,3,2'3'-Tetrakis(3-hydroxytetradecanoyl)-D-glucosaminyl-1,6-beta-D-glucosamine 1,4'-bisphosphate. ATP + Lipid A disaccharide <=> ADP + 2,3,2'3'-Tetrakis(3-hydroxytetradecanoyl)-D-glucosaminyl-1,6-beta-D-glucosamine 1,4'-bisphosphate (R04657, EC 2.7.1.130). Catalysed by tetraacyldisaccharide 4'-kinase: lpxK (INE87_03371).
Step 7: 2,3,2'3'-Tetrakis(3-hydroxytetradecanoyl)-D-glucosaminyl-1,6-beta-D-glucosamine 1,4'-bisphosphate => 3-Deoxy-D-manno-octulosonyl-lipid IV(A). 2,3,2'3'-Tetrakis(3-hydroxytetradecanoyl)-D-glucosaminyl-1,6-beta-D-glucosamine 1,4'-bisphosphate + CMP-3-deoxy-D-manno-octulosonate <=> 3-Deoxy-D-manno-octulosonyl-lipid IV(A) + CMP (R04658, EC 2.4.99.12). Catalysed by 3-deoxy-D-manno-octulosonic-acid transferase: kdtA (INE87_03489).
Step 8: 3-Deoxy-D-manno-octulosonyl-lipid IV(A) => KDO2-lipid IVA. 3-Deoxy-D-manno-octulosonyl-lipid IV(A) + CMP-3-deoxy-D-manno-octulosonate <=> KDO2-lipid IVA + CMP (R05074, EC 2.4.99.13). Catalysed by 3-deoxy-D-manno-octulosonic-acid transferase: kdtA.
Step 9: KDO2-lipid IVA => Lauroyl-KDO2-lipid IV(A). Dodecanoyl-[acyl-carrier protein] + KDO2-lipid IVA <=> Lauroyl-KDO2-lipid IV(A) + Acyl-carrier protein (R05146, EC 2.3.1.241). Catalysed by Kdo2-lipid IVA lauroyltransferase/acyltransferase: INE87_01887.
Step 10: Lauroyl-KDO2-lipid IV(A) => KDO2-lipid A. Reaction R05075. No gene is listed for this step.

Further reactions
- Octadecanoyl-[acyl-carrier protein] + H. pylori KDO2-lipid IVA <=> Stearoyl-KDO2-lipid IVA + Acyl-carrier protein (R12193, EC 2.3.1.-). Catalysed by Kdo2-lipid IVA lauroyltransferase/acyltransferase: INE87_01887.
- 3-Deoxy-D-manno-octulosonyl-lipid IV(A) + CMP-3-deoxy-D-manno-octulosonate <=> Di[3-deoxy-D-manno-octulosonyl]-lipid IV(A) + CMP (R06285, EC 2.4.99.13). Catalysed by 3-deoxy-D-manno-octulosonic-acid transferase: kdtA.
